Organism: Saccharum spontaneum
Source: MapMan bin assignment (PLAZA 5.0)

Genes assigned to this bin (2):
- Sspon.01G0053580-1C
- Sspon.01G0053590-1C

MapMan bin: RNA processing > RNA surveillance > exosome complex > associated co-factor activities > SUPERKILLER (SKI) regulation complex > component SKI3
Identifier: 16.4.1.2.6.2
Parent bin: RNA processing > RNA surveillance > exosome complex > associated co-factor activities > SUPERKILLER (SKI) regulation complex
